tRNA modification in Microvenator marinus V1718

Genome GCF_007993755.1 (Myxococcota); 40 of 67 orthologous groups present.

- DusA, tRNA-dihydrouridine synthase (COG0042; EC 1.3.1.91): FRD01_RS17535 (WP_146961937.1, 357 aa), FRD01_RS23500 (WP_146963574.1, 330 aa)
- MiaA, tRNA A37 N6-isopentenylltransferase MiaA (COG0324; EC 2.5.1.75): FRD01_RS05290 (WP_146958305.1, 328 aa)
- MiaB, tRNA A37 methylthiotransferase MiaB (COG0621; EC 2.8.4.3): FRD01_RS11870 (WP_249756202.1, 468 aa), FRD01_RS12190 (WP_146960005.1, 460 aa), FRD01_RS16815 (WP_146961680.1, 407 aa)
- MiaE, tRNA isopentenyl-2-thiomethyl-A37 hydroxylase MiaE (COG4445): FRD01_RS01065 (WP_146956827.1, 194 aa)
- TsaB, tRNA A37 threonylcarbamoyladenosine modification protein TsaB (COG1214): FRD01_RS23610 (WP_146963614.1, 238 aa)
- TsaC, tRNA A37 threonylcarbamoyladenosine synthetase subunit TsaC/SUA5/YrdC (COG0009; EC 2.7.7.87): FRD01_RS03825 (WP_146957790.1, 211 aa), FRD01_RS06735 (WP_249756070.1, 325 aa), FRD01_RS09615 (WP_146959177.1, 212 aa)
- TsaD, tRNA A37 threonylcarbamoyltransferase TsaD (COG0533; EC 2.3.1.234): FRD01_RS13805 (WP_146960573.1, 349 aa)
- TsaE, tRNA A37 threonylcarbamoyladenosine biosynthesis protein TsaE (COG0802): FRD01_RS01755 (WP_146957069.1, 157 aa)
- TcdA, tRNA A37 threonylcarbamoyladenosine dehydratase (COG1179): FRD01_RS01115 (WP_249755902.1, 313 aa)
- TrmB, tRNA G46 N7-methylase TrmB (COG0220; EC 2.1.1.33): FRD01_RS03120 (WP_146957555.1, 205 aa)
- TrmD, tRNA G37 N-methylase TrmD (COG0336; EC 2.1.1.228): FRD01_RS06795 (WP_146958639.1, 230 aa)
- MnmA, tRNA U34 2-thiouridine synthase MnmA/TrmU, contains the PP-loop ATPase domain (COG0482; EC 2.8.1.13): FRD01_RS00260 (WP_249755877.1, 368 aa)
- MnmC, tRNA U34 5-methylaminomethyl-2-thiouridine-forming methyltransferase MnmC (COG4121; EC 2.1.1.61): FRD01_RS23885 (WP_249755867.1, 210 aa)
- MnmE, tRNA U34 5-carboxymethylaminomethyl modifying GTPase MnmE/TrmE (COG0486): FRD01_RS12140 (WP_146959987.1, 460 aa), FRD01_RS13945 (WP_249755625.1, 609 aa)
- MnmG, tRNA U34 5-carboxymethylaminomethyl modifying enzyme MnmG/GidA (COG0445): FRD01_RS04300 (WP_146957949.1, 632 aa)
- PcnB, tRNA nucleotidyltransferase/poly(A) polymerase (COG0617; EC 2.7.7.72): FRD01_RS11315 (WP_146959679.1, 439 aa)
- QueA, S-adenosylmethionine:tRNA-ribosyltransferase-isomerase (queuine synthetase) (COG0809; EC 2.4.99.17): FRD01_RS02290 (WP_146957260.1, 361 aa)
- QueD, 6-pyruvoyl-tetrahydropterin synthase (COG0720; EC 4.1.2.50): FRD01_RS18465 (WP_146962361.1, 118 aa)
- QueE, 7-carboxy-7-deazaguanine synthase NrdG/QueE (COG0602; EC:4.3.99.3): FRD01_RS16585 (WP_146961601.1, 216 aa)
- QueG, Epoxyqueuosine reductase QueG (queuosine biosynthesis) (COG1600; EC 1.17.99.6): FRD01_RS16610 (WP_146961611.1, 371 aa)
- SelU, tRNA 2-selenouridine synthase SelU, contains rhodanese domain (COG2603; EC 2.5.1.-): FRD01_RS05510 (WP_249756036.1, 346 aa)
- SpoU, tRNA G18 (ribose-2'-O)-methylase SpoU (COG0566; EC 2.1.1.34): FRD01_RS18670 (WP_146962447.1, 238 aa), FRD01_RS20360 (WP_146962779.1, 237 aa)
- TadA, tRNA(Arg) A34 adenosine deaminase TadA (COG0590; EC 3.5.4.33): FRD01_RS03585 (WP_146957716.1, 164 aa)
- RluF, tRNA(Tyr)-35 pseudouridylate synthase RluF (COG1187): FRD01_RS11295 (WP_146959672.1, 284 aa), FRD01_RS17060 (WP_146961768.1, 228 aa), FRD01_RS21290 (WP_146962958.1, 295 aa)
- Tgt, Queuine/archaeosine tRNA-ribosyltransferase (COG0343; EC 2.4.2.29): FRD01_RS02295 (WP_146957262.1, 379 aa), FRD01_RS04250 (WP_146957932.1, 385 aa)
- TilS, tRNA(Ile)-lysidine synthase TilS/MesJ or tRNA-C32 2-thiocytidine synthase TtcA (COG0037; EC 6.3.4.19;EC 2.8.1.-): FRD01_RS02465 (WP_146957325.1, 268 aa), FRD01_RS04740 (WP_146958108.1, 289 aa), FRD01_RS06985 (WP_146958674.1, 245 aa)
- Trm4, tRNA-C34 or C48 C5-methylase Trm4/Trm9 (COG0144; EC:2.1.1.229;EC 2.1.1.-): FRD01_RS04020 (WP_146957853.1, 305 aa), FRD01_RS07980 (WP_146958867.1, 398 aa)
- TrmA, tRNA/tmRNA/rRNA uracil-C5-methylase, TrmA/RlmC/RlmD family (COG2265; EC 2.1.1.35;EC 2.1.1.189;EC 2.1.1.190): FRD01_RS04370 (WP_283808725.1, 400 aa), FRD01_RS08370 (WP_146958941.1, 421 aa), FRD01_RS14115 (WP_146960689.1, 478 aa), FRD01_RS17760 (WP_146962022.1, 464 aa)
- TrmJ, tRNA-C32,U32 (ribose-2'-O)-methylase TrmJ or a related methyltransferase (COG0565; EC 2.1.1.200): FRD01_RS03165 (WP_146957573.1, 252 aa)
- Dcm, tRNA-C38 C5-methylase DNMT2/TRDMT1 (COG0270; EC 2.1.1.204): FRD01_RS05250 (WP_146958289.1, 290 aa), FRD01_RS13270 (WP_146960383.1, 367 aa)
- CmoB, tRNA-U34 carboxymethyltransferase CmoB (COG0500; EC 2.5.1.-): FRD01_RS21430 (WP_249755811.1, 194 aa)
- CmoM, tRNA-U34 5-carboxymethoxyuridine methylase CmoM (COG2227; EC:2.1.1.-): FRD01_RS03125 (WP_249755956.1, 218 aa), FRD01_RS14850 (WP_283808645.1, 703 aa), FRD01_RS15910 (WP_146961346.1, 250 aa), FRD01_RS16025 (WP_249755673.1, 301 aa), FRD01_RS23145 (WP_146963446.1, 201 aa)
- TapT, tRNA-U47 aminocarboxypropyltransferase TapT (COG1187; EC:2.5.1.25): FRD01_RS11295 (WP_146959672.1, 284 aa), FRD01_RS17060 (WP_146961768.1, 228 aa), FRD01_RS21290 (WP_146962958.1, 295 aa)
- TrmL, tRNA(Leu) C34 or U34 (ribose-2'-O)-methylase TrmL, contains SPOUT domain (COG0219; EC 2.1.1.207): FRD01_RS03290 (WP_146957620.1, 177 aa)
- TrmN6, tRNA1(Val) A37 N6-methylase TrmN6 (COG4123; EC 2.1.1.223): FRD01_RS06945 (WP_146958667.1, 282 aa), FRD01_RS11680 (WP_249756200.1, 245 aa)
- TrmR, tRNA 5-hydroxyU34 O-methylase TrmR/YrrM (COG4122; EC 2.1.1.-): FRD01_RS19555 (WP_146962622.1, 218 aa)
- Trm14, tRNA-G6 N2-methylase Trm14 (COG0116; EC 2.1.1.256): FRD01_RS13315 (WP_146960400.1, 387 aa), FRD01_RS23130 (WP_146963440.1, 535 aa)
- TruA, tRNA-U38,U39,U40 pseudouridine synthase TruA (COG0101; EC 5.4.99.12): FRD01_RS10935 (WP_146959539.1, 259 aa)
- TruB, tRNA-U55 pseudouridine synthase TruB (COG0130; EC 5.4.99.25): FRD01_RS00880 (WP_146956763.1, 286 aa)
- TruD, tRNA(Glu) U13 pseudouridine synthase TruD (COG0585; EC 5.4.99.27): FRD01_RS23595 (WP_146963608.1, 360 aa)
Not found in this genome: Bud32 (COG3642), Pcc1 (COG2892), Trm11 (COG1041), QueC (COG0603), QueFC (COG0780), CCA1 (COG1746), Cgi121 (COG1617), Gcd14 (COG2519), Pus10 (COG1258), SEN2 (COG1676), Tan1 (COG1818), Thg1 (COG4021), TiaS (COG1571), TmcA (COG1444), TmcAL (COG1323), Trl1 (COG5324), Trm5 (COG2520), Trm7 (COG0293), TrmFO (COG1206), TrmK (COG2384), TrmO (COG1720), TrmY (COG1901), Trm1 (COG1867), Trm10 (COG2419), Tyw1 (COG0731), Tyw3 (COG1590),  (COG2117)
